A KEGG organism pathway
Organism: Dokdonia sp. 4H-3-7-5 (Prokaryotes > Bacteria > Bacteroidota > Dokdonia)
Genes are placed on KEGG's reference pathway by orthology. The organism may not use every step.

Reaction sequence 1 (genes listed for only part of it)
Step 1: Sulfur-carrier protein => Adenylyl-[sulfur-carrier protein]. Reaction R07459. No gene is listed for this step.
Step 2: Adenylyl-[sulfur-carrier protein] => Thiocarboxy-[sulfur-carrier protein]. Reaction R07461. No gene is listed for this step.
Step 3: New starting compound: L-Tyrosine => Iminoglycine. L-Tyrosine + S-Adenosyl-L-methionine + Reduced acceptor <=> Iminoglycine + 4-Cresol + 5'-Deoxyadenosine + L-Methionine + Acceptor (R10246, EC 4.1.99.19). Catalysed by 2-iminoacetate synthase: Krodi_2649.
Step 4: 1-Deoxy-D-xylulose 5-phosphate + Iminoglycine + Thiocarboxy-[sulfur-carrier protein] => 2-[(2R,5Z)-2-Carboxy-4-methylthiazol-5(2H)-ylidene]ethyl phosphate. 1-Deoxy-D-xylulose 5-phosphate + Iminoglycine + Thiocarboxy-[sulfur-carrier protein] <=> 2-[(2R,5Z)-2-Carboxy-4-methylthiazol-5(2H)-ylidene]ethyl phosphate + Sulfur-carrier protein + 2 H2O (R10247, EC 2.8.1.10). Catalysed by thiazole synthase: Krodi_2650.
Step 5: 2-[(2R,5Z)-2-Carboxy-4-methylthiazol-5(2H)-ylidene]ethyl phosphate => 2-(2-Carboxy-4-methylthiazol-5-yl)ethyl phosphate. Reaction R09977. No gene is listed for this step.
Step 6: New starting compound: Aminoimidazole ribotide => 4-Amino-2-methyl-5-(phosphooxymethyl)pyrimidine. Aminoimidazole ribotide + S-Adenosyl-L-methionine <=> 4-Amino-2-methyl-5-(phosphooxymethyl)pyrimidine + 5'-Deoxyadenosine + L-Methionine + Formate + CO (R03472, EC 4.1.99.17). Catalysed by phosphomethylpyrimidine synthase: Krodi_2654.
Step 7: 4-Amino-2-methyl-5-(phosphooxymethyl)pyrimidine => 4-Amino-5-hydroxymethyl-2-methylpyrimidine diphosphate. ATP + 4-Amino-2-methyl-5-(phosphooxymethyl)pyrimidine <=> ADP + 4-Amino-5-hydroxymethyl-2-methylpyrimidine diphosphate (R04509, EC 2.7.4.7). Catalysed by hydroxymethylpyrimidine/phosphomethylpyrimidine kinase: Krodi_2652.
Step 8: 4-Amino-5-hydroxymethyl-2-methylpyrimidine diphosphate + 2-(2-Carboxy-4-methylthiazol-5-yl)ethyl phosphate => Thiamin monophosphate. 4-Amino-5-hydroxymethyl-2-methylpyrimidine diphosphate + 2-(2-Carboxy-4-methylthiazol-5-yl)ethyl phosphate <=> Thiamin monophosphate + Diphosphate + CO2 (R10712, EC 2.5.1.3). Catalysed by thiamine-phosphate pyrophosphorylase: Krodi_2651, Krodi_2653, Krodi_2641, Krodi_0897.
Step 9: Thiamin monophosphate => Thiamin diphosphate. ATP + Thiamin monophosphate <=> ADP + Thiamin diphosphate (R00617, EC 2.7.4.16). Catalysed by thiamine-monophosphate kinase: Krodi_1504.

Reaction sequence 2 (genes listed for only part of it)
Step 1: 5-(2-Hydroxyethyl)-4-methylthiazole => 4-Methyl-5-(2-phosphooxyethyl)thiazole. Reaction R04448. No gene is listed for this step.
Step 2: New starting compound: 4-Amino-5-hydroxymethyl-2-methylpyrimidine => 4-Amino-2-methyl-5-(phosphooxymethyl)pyrimidine. ATP + 4-Amino-5-hydroxymethyl-2-methylpyrimidine <=> ADP + 4-Amino-2-methyl-5-(phosphooxymethyl)pyrimidine (R03471, EC 2.7.1.49). Catalysed by hydroxymethylpyrimidine/phosphomethylpyrimidine kinase: Krodi_2652.
Step 3: 4-Amino-2-methyl-5-(phosphooxymethyl)pyrimidine => 4-Amino-5-hydroxymethyl-2-methylpyrimidine diphosphate. Reaction R04509 (Krodi_2652), as in step 7 of reaction sequence 1.
Step 4: 4-Amino-5-hydroxymethyl-2-methylpyrimidine diphosphate + 4-Methyl-5-(2-phosphooxyethyl)thiazole => Thiamin monophosphate. 4-Amino-5-hydroxymethyl-2-methylpyrimidine diphosphate + 4-Methyl-5-(2-phosphooxyethyl)thiazole <=> Diphosphate + Thiamin monophosphate (R03223, EC 2.5.1.3). Catalysed by thiamine-phosphate pyrophosphorylase: Krodi_2651, Krodi_2653, Krodi_2641, Krodi_0897.

Further reactions
  Thiamin monophosphate => Thiamine. Thiamin monophosphate + H2O <=> Thiamine + Orthophosphate (R02135, EC 3.1.3.1, 3.1.3.100). Catalysed by alkaline phosphatase: Krodi_0567; ribosome biogenesis GTPase / thiamine phosphate phosphatase: Krodi_0502.
  Thiamin diphosphate => Thiamin monophosphate. Thiamin diphosphate + H2O <=> Thiamin monophosphate + Orthophosphate (R00615, EC 3.6.1.-). Catalysed by ribosome biogenesis GTPase / thiamine phosphate phosphatase: Krodi_0502.
  Thiamin diphosphate => Thiamin triphosphate. Thiamin diphosphate + ADP <=> Thiamin triphosphate + AMP (R11319, EC 2.7.4.3). Catalysed by adenylate kinase: Krodi_0550, Krodi_2253.
  D-Glyceraldehyde 3-phosphate + Pyruvate => 1-Deoxy-D-xylulose 5-phosphate. Pyruvate + D-Glyceraldehyde 3-phosphate <=> 1-Deoxy-D-xylulose 5-phosphate + CO2 (R05636, EC 2.2.1.7). Catalysed by 1-deoxy-D-xylulose-5-phosphate synthase: Krodi_1523.
  [Enzyme]-cysteine + L-Cysteine => [Enzyme]-S-sulfanylcysteine. [Enzyme]-cysteine + L-Cysteine <=> [Enzyme]-S-sulfanylcysteine + L-Alanine (R07460, EC 2.8.1.7). Catalysed by cysteine desulfurase: Krodi_2127.

The pathway described above: Thiamine metabolism - Dokdonia sp. 4H-3-7-5
KEGG pathway kdi00730
Class: Metabolism > Metabolism of cofactors and vitamins
